Pathway: Propanoate metabolism - Mycobacterium sp. MCS
KEGG pathway mmc00640
Organism: Mycobacterium sp. MCS (Prokaryotes > Bacteria > Actinomycetota > Mycobacterium)
The steps and any description are KEGG's general ones. This genome's genes are matched to them by orthology.
Class: Metabolism > Carbohydrate metabolism

[Propanoyl-CoA metabolism, propanoyl-CoA => succinyl-CoA (module M00741, complete in this genome)]
(1) Propanoyl-CoA => (S)-Methylmalonyl-CoA. ATP + Propanoyl-CoA + HCO3- <=> ADP + Orthophosphate + (S)-Methylmalonyl-CoA (R01859, EC 6.4.1.3). Catalysed by acetyl-CoA/propionyl-CoA/long-chain acyl-CoA carboxylase, biotin carboxylase, biotin carboxyl carrier protein: Mmcs_1289; acetyl-CoA/propionyl-CoA carboxylase carboxyl transferase subunit: Mmcs_3368; propionyl-CoA/long-chain acyl-CoA carboxylase carboxyl transferase subunit: Mmcs_1294; acyl-CoA carboxylase epsilon subunit: Mmcs_1293.
(2) (S)-Methylmalonyl-CoA <=> (R)-Methylmalonyl-CoA. (R)-Methylmalonyl-CoA <=> (S)-Methylmalonyl-CoA (R02765, EC 5.1.99.1). Catalysed by methylmalonyl-CoA/ethylmalonyl-CoA epimerase: Mmcs_3865.
(3) (R)-Methylmalonyl-CoA <=> Succinyl-CoA (R00833, EC 5.4.99.2). Catalysed by methylmalonyl-CoA mutase: Mmcs_3122, Mmcs_3123; methylmalonyl-CoA mutase, N-terminal domain: Mmcs_3826; methylmalonyl-CoA mutase, C-terminal domain: Mmcs_3825.

[Further reactions]
- Propanoyl-CoA <=> Propenoyl-CoA. Propanoyl-CoA + Oxygen <=> Propenoyl-CoA + Hydrogen peroxide (R12356, EC 1.3.3.6). Catalysed by acyl-CoA oxidase: Mmcs_3435.
- Propenoyl-CoA <=> 3-Hydroxypropionyl-CoA. 3-Hydroxypropionyl-CoA <=> Propenoyl-CoA + H2O (R03045, EC 4.2.1.17). Catalysed by enoyl-CoA hydratase: Mmcs_4156, Mmcs_3623, Mmcs_2445, Mmcs_1858; 3-hydroxyacyl-CoA dehydrogenase / enoyl-CoA hydratase / 3-hydroxybutyryl-CoA epimerase: Mmcs_4492, Mmcs_1516.
- 3-Oxopropanoate => Acetyl-CoA. 3-Oxopropanoate + CoA + NAD+ <=> Acetyl-CoA + CO2 + NADH + H+ (R00705, EC 1.2.1.18, 1.2.1.27). Catalysed by malonate-semialdehyde dehydrogenase (acetylating) / methylmalonate-semialdehyde dehydrogenase: Mmcs_0348, Mmcs_1064.
- 3-Oxopropanoate => Acetyl-CoA. 3-Oxopropanoate + CoA + NADP+ <=> Acetyl-CoA + CO2 + NADPH + H+ (R00706, EC 1.2.1.18). Catalysed by malonate-semialdehyde dehydrogenase (acetylating) / methylmalonate-semialdehyde dehydrogenase: Mmcs_0348, Mmcs_1064.
- Propanoyl-CoA <=> Propionyladenylate. Propionyladenylate + CoA <=> AMP + Propanoyl-CoA (R00926, EC 6.2.1.1, 6.2.1.17). Catalysed by acetyl-CoA synthetase: Mmcs_4809, Mmcs_4438; propionyl-CoA synthetase: Mmcs_4231.
- Propionyladenylate <=> Propanoate. ATP + Propanoate <=> Diphosphate + Propionyladenylate (R01354, EC 6.2.1.1, 6.2.1.17). Catalysed by acetyl-CoA synthetase: Mmcs_4809, Mmcs_4438; propionyl-CoA synthetase: Mmcs_4231.
- Propanoate <=> Propanoyl-CoA. ATP + Propanoate + CoA <=> ADP + Orthophosphate + Propanoyl-CoA (R00920, EC 6.2.1.13). Catalysed by acetate---CoA ligase (ADP-forming): Mmcs_1512.
- Propanoyl phosphate <=> Propanoyl-CoA. Propanoyl-CoA + Orthophosphate <=> Propanoyl phosphate + CoA (R00921, EC 2.3.1.8). Catalysed by phosphate acetyltransferase: Mmcs_0537.
- Thiamin diphosphate + 2-Oxobutanoate => 2-(alpha-Hydroxypropyl)thiamine diphosphate. 2-Oxobutanoate + Thiamin diphosphate <=> 2-(alpha-Hydroxypropyl)thiamine diphosphate + CO2 (R10996, EC 1.2.4.4). Catalysed by 2-oxoisovalerate dehydrogenase E1 component subunit alpha: Mmcs_3626; 2-oxoisovalerate dehydrogenase E1 component subunit beta: Mmcs_3625; 2-oxoisovalerate dehydrogenase E1 component: Mmcs_1976.
- 2-(alpha-Hydroxypropyl)thiamine diphosphate + Enzyme N6-(lipoyl)lysine <=> Enzyme N6-(S-propyldihydrolipoyl)lysine + Thiamin diphosphate (R10997, EC 1.2.4.4). Catalysed by 2-oxoisovalerate dehydrogenase E1 component subunit alpha: Mmcs_3626; 2-oxoisovalerate dehydrogenase E1 component subunit beta: Mmcs_3625; 2-oxoisovalerate dehydrogenase E1 component: Mmcs_1976.
- Enzyme N6-(S-propyldihydrolipoyl)lysine => Enzyme N6-(dihydrolipoyl)lysine + Propanoyl-CoA. Propanoyl-CoA + Enzyme N6-(dihydrolipoyl)lysine <=> CoA + Enzyme N6-(S-propyldihydrolipoyl)lysine (R10998, EC 2.3.1.168). Catalysed by 2-oxoisovalerate dehydrogenase E2 component (dihydrolipoyl transacylase): Mmcs_3624.
- Enzyme N6-(dihydrolipoyl)lysine => Enzyme N6-(lipoyl)lysine. Enzyme N6-(dihydrolipoyl)lysine + NAD+ <=> Enzyme N6-(lipoyl)lysine + NADH + H+ (R07618, EC 1.8.1.4). Catalysed by dihydrolipoyl dehydrogenase: Mmcs_0631.
- Propanoate <=> Propanoyl phosphate. ATP + Propanoate <=> ADP + Propanoyl phosphate (R01353, EC 2.7.2.1). Catalysed by acetate kinase: Mmcs_0538.
- Propenoyl-CoA => Propanoyl-CoA. Propanoyl-CoA + NADP+ <=> Propenoyl-CoA + NADPH + H+ (R00919, EC 1.3.1.-). Catalysed by acrylyl-CoA reductase (NADPH): Mmcs_1597.
- beta-Alanine <=> 3-Oxopropanoate. beta-Alanine + 2-Oxoglutarate <=> 3-Oxopropanoate + L-Glutamate (R00908, EC 2.6.1.19). Catalysed by 4-aminobutyrate aminotransferase / (S)-3-amino-2-methylpropionate transaminase / 5-aminovalerate transaminase: Mmcs_2274.
- Acetyl-CoA => Malonyl-CoA. ATP + Acetyl-CoA + HCO3- <=> ADP + Orthophosphate + Malonyl-CoA (R00742, EC 6.4.1.2). Catalysed by acetyl-CoA carboxylase biotin carboxyl carrier protein: Mmcs_1381; acetyl-CoA/propionyl-CoA/long-chain acyl-CoA carboxylase, biotin carboxylase, biotin carboxyl carrier protein: Mmcs_1289; acetyl-CoA/propionyl-CoA carboxylase carboxyl transferase subunit: Mmcs_3368.
- (S)-Methylmalonate semialdehyde => Propanoyl-CoA. (S)-Methylmalonate semialdehyde + CoA + NAD+ <=> Propanoyl-CoA + CO2 + NADH + H+ (R00935, EC 1.2.1.27). Catalysed by malonate-semialdehyde dehydrogenase (acetylating) / methylmalonate-semialdehyde dehydrogenase: Mmcs_0348, Mmcs_1064.
- Succinate <=> Succinyl-CoA. ATP + Succinate + CoA <=> ADP + Orthophosphate + Succinyl-CoA (R00405, EC 6.2.1.5). Catalysed by succinyl-CoA synthetase alpha subunit: Mmcs_4326; succinyl-CoA synthetase beta subunit: Mmcs_4327.
- 2-Hydroxybutanoic acid <=> 2-Oxobutanoate. 2-Hydroxybutanoic acid + NAD+ <=> 2-Oxobutanoate + NADH + H+ (R01000, EC 1.1.1.27). Catalysed by L-lactate dehydrogenase: Mmcs_0382.

[Compounds on the reference map, across all species]
Acetyl-CoA; Succinate; Thiamin diphosphate; Malonyl-CoA; Succinyl-CoA; beta-Alanine; Propanoyl-CoA; 2-Oxobutanoate; Glycerone phosphate; Propanoate; (S)-Lactate; 3-Oxopropanoate; (S)-Lactaldehyde; Propanal; Acrylic acid; Methylglyoxal; Propane-1,2-diol; (S)-Methylmalonyl-CoA; Propynoate; Lactoyl-CoA; Propenoyl-CoA; 3-Hydroxypropanoate; (R)-Methylmalonyl-CoA; Methylmalonate; 2-Methylcitrate; beta-Alanyl-CoA; Propanoyl phosphate; (Z)-But-2-ene-1,2,3-tricarboxylate; (2S,3R)-3-Hydroxybutane-1,2,3-tricarboxylate; Hydroxyacetone; 3-Hydroxypropionyl-CoA; Propane-1-ol; Propionyladenylate; 2-Hydroxybutanoic acid; 3-Oxopropionyl-CoA; (S)-Methylmalonate semialdehyde; Enzyme N6-(lipoyl)lysine; Enzyme N6-(dihydrolipoyl)lysine; 2-(alpha-Hydroxypropyl)thiamine diphosphate; Enzyme N6-(S-propyldihydrolipoyl)lysine; 2-Methyl-trans-aconitate

[Modules complete in this genome]
- Propanoyl-CoA metabolism, propanoyl-CoA => succinyl-CoA (M00741)

[Related pathways]
- Glycolysis / Gluconeogenesis; Citrate cycle (TCA cycle); Glycine, serine and threonine metabolism; Cysteine and methionine metabolism; Valine, leucine and isoleucine degradation; beta-Alanine metabolism; Pyruvate metabolism; C5-Branched dibasic acid metabolism; Pantothenate and CoA biosynthesis
